Cytoskeleton organisation
Solanum tuberosum, MapMan bin assignment (PLAZA 5.0)

Identifier: 20
Child terms with annotated genes: Cytoskeleton organisation > microtubular network (99); Cytoskeleton organisation > microfilament network (110); Cytoskeleton organisation > actin and tubulin folding (21); Cytoskeleton organisation > nuclear dynamics (13); Cytoskeleton organisation > plastid movement (11); Cytoskeleton organisation > cytoskeleton-plasma membrane-cell wall interface (4); Cytoskeleton organisation > endoplasmic reticulum-cytoskeleton-plasma membrane interface (9)

Cytoskeleton organisation > microtubular network (99):
- LOC102577588 (alpha-tubulin-like protein)
- LOC102577624 (beta-tubulin-like protein)
- LOC102577881 (kinesin heavy chain-like protein)
- LOC102578602 (carboxy-terminal kinesin 2)
- LOC102579021 (protein SPIRAL1-like 1)
- LOC102579162 (kinesin-like protein NACK1)
- LOC102579666 (uncharacterized LOC102579666)
- LOC102581118 (filament-like plant protein 3)
- LOC102581203 (tubulin beta-2 chain-like)
- LOC102582533 (tubulin gamma-1 chain)
- LOC102582662 (kinesin-II 95 kDa subunit)
- LOC102582775 (kinesin-related protein 11)
- LOC102582838 (uncharacterized LOC102582838)
- LOC102583102 (gamma-tubulin complex component 5-like)
- LOC102583337 (tubulin alpha-3 chain-like)
- LOC102584230 (kinesin-like protein NACK2)
- LOC102584423 (uncharacterized LOC102584423)
- LOC102584634 (125 kDa kinesin-related protein-like)
- LOC102584804 (uncharacterized LOC102584804)
- LOC102584807 (kinesin-13A)
- LOC102585225 (protein SPIRAL1-like 5)
- LOC102585315 (tubulin beta-8 chain)
- LOC102585623 (kinesin-like protein NACK2)
- LOC102586422 (tubulin beta-5 chain)
- LOC102586562 (kinesin-3-like)
- LOC102587138 (protein SPIRAL1-like 1)
- LOC102587420 (tubulin alpha chain-like)
- LOC102588315 (tubulin beta chain-like)
- LOC102588366 (uncharacterized LOC102588366)
- LOC102588601 (AUGMIN subunit 7)
- LOC102589930 (uncharacterized LOC102589930)
- LOC102590437 (microtubule-associated protein TORTIFOLIA1)
- LOC102590569 (histone H3.v1-like)
- LOC102590897 (uncharacterized LOC102590897)
- LOC102591204 (microtubule-associated protein RP/EB family member 1B)
- LOC102592024 (protein WVD2-like 1)
- LOC102592684 (protein SPIRAL1-like 1)
- LOC102592969 (gamma-tubulin complex component 3)
- LOC102592999 (kinesin-like protein KIN12A)
- LOC102593206 (protein NEDD1)
- LOC102593245 (gamma-tubulin complex component 2)
- LOC102593908 (filament-like plant protein)
- LOC102594131 (tubulin beta-1 chain)
- LOC102594814 (tubulin beta-2 chain-like)
- LOC102594865 (thioredoxin domain-containing protein PLP3A)
- LOC102595534 (mitotic-spindle organizing protein 1A-like)
- LOC102595763 (uncharacterized LOC102595763)
- LOC102596275 (125 kDa kinesin-related protein)
- LOC102596321 (protein ENDOSPERM DEFECTIVE 1-like)
- LOC102596999 (kinesin KP1)
- LOC102597887 (kinesin-4-like)
- LOC102598036 (kinesin-like protein KIF18B)
- LOC102598205 (AUGMIN subunit 6-like)
- LOC102600125 (125 kDa kinesin-related protein-like)
- LOC102600315 (protein CHUP1, chloroplastic)
- LOC102601016 (uncharacterized LOC102601016)
- LOC102601631 (kinesin-like protein KIF11)
- LOC102602476 (kinesin KP1)
- LOC102602734 (AUGMIN subunit 1)
- LOC102603353 (125 kDa kinesin-related protein-like)
- LOC102603402 (kinesin-like protein KIN12B)
- LOC102603463 (uncharacterized LOC102603463)
- LOC102603900 (microtubule-associated protein RP/EB family member 1C)
- LOC102604019 (tubulin alpha chain)
- LOC102604241 (kinesin-3-like)
- LOC102604282 (AUGMIN subunit 4)
- LOC102605086 (kinesin-13A-like)
- LOC102605513 (protein SPIRAL1-like 1)
- LOC102605864 (protein WVD2-like 1)
- LOC102605936 (AUGMIN subunit 8)
- LOC102606212 (probable 125 kDa kinesin-related protein)
- LOC102606418 (kinesin-like protein KIFC3)
- LOC107060362 (uncharacterized LOC107060362)
- PGSC0003DMG400001737
- PGSC0003DMG400002958
- PGSC0003DMG400003947
- PGSC0003DMG400004272
- PGSC0003DMG400005572
- PGSC0003DMG400005671
- PGSC0003DMG400008437
- PGSC0003DMG400008836
- PGSC0003DMG400009361
- PGSC0003DMG400012011
- PGSC0003DMG400012206
- PGSC0003DMG400015789
- PGSC0003DMG400015849
- PGSC0003DMG400016627
- PGSC0003DMG400019131
- PGSC0003DMG400020227
- PGSC0003DMG400023112
- PGSC0003DMG400024777
- PGSC0003DMG400027257
- PGSC0003DMG400029926
- PGSC0003DMG400030620
- PGSC0003DMG400031129
- PGSC0003DMG400031813
- PGSC0003DMG400031822
- PGSC0003DMG401007845
- PGSC0003DMG402028776

Cytoskeleton organisation > microfilament network (110):
LOC102584012, LOC102593904, LOC102584969, LOC102594941, LOC102590986, PGSC0003DMG400045815, LOC102592628, LOC102600427, LOC102597037, LOC102579230, PGSC0003DMG400012102, LOC102601944, LOC102593491, LOC102598514, LOC102603304, LOC102585767, LOC102580395, PGSC0003DMG400021930, PGSC0003DMG400015109, LOC102587180, LOC102584464, LOC102589664, PGSC0003DMG402030866, LOC102582238, PGSC0003DMG400033184,
LOC102604904, LOC102604124, LOC102600201, LOC102596901, LOC102602390, LOC102578400, PGSC0003DMG400026837, PGSC0003DMG402026197, LOC102586197, LOC102588023, LOC102603094, PGSC0003DMG400011179, LOC102599122, LOC102602911, LOC102581877, LOC102605908, PGSC0003DMG400029746, LOC102595554, LOC102601358, LOC102583555, LOC102582276, PGSC0003DMG400010266, LOC102593190, LOC102581429, LOC102596528,
PGSC0003DMG400024560, LOC102606253, PGSC0003DMG400013942, PGSC0003DMG400027708, LOC102581551, LOC102599168, LOC102585150, LOC102584055, LOC102598836, LOC102605377, LOC102582178, PGSC0003DMG400013902, LOC102592111, LOC102597225, LOC102580270, LOC102588600, LOC102590702, LOC102595825, PGSC0003DMG402007901, LOC102599827, LOC102586653, PGSC0003DMG400014835, LOC102590523, LOC102578480, PGSC0003DMG400014098,
PGSC0003DMG400033086, LOC102586997, PGSC0003DMG400004491, LOC102588979, PGSC0003DMG400031422, LOC102604179, PGSC0003DMG400021449, PGSC0003DMG400023689, LOC102594354, LOC102592678, PGSC0003DMG400021912, LOC102596934, PGSC0003DMG400003270, LOC107061659, PGSC0003DMG402004570, LOC102591335, LOC102579552, PGSC0003DMG400006431, PGSC0003DMG400027746, LOC102594616, PGSC0003DMG400029916, PGSC0003DMG400019104, LOC102595673, PGSC0003DMG400008619, LOC102582169,
LOC102581664, LOC102599624, LOC102583119, LOC102599164, LOC102596288, LOC102600023, PGSC0003DMG400025460, LOC102583348, LOC102594782, LOC102592179

Cytoskeleton organisation > actin and tubulin folding (21):
LOC102578402, LOC102582738, LOC102603797, LOC102583875, LOC102599617, LOC102578762, LOC102579992, LOC102578214, LOC102586133, PGSC0003DMG400009647, LOC102597293, LOC102606166, LOC102590682, PGSC0003DMG400019637, PGSC0003DMG400019987, LOC102584935, LOC102578754, LOC102600260, PGSC0003DMG401028572, PGSC0003DMG400025966, PGSC0003DMG400010776

Cytoskeleton organisation > nuclear dynamics (13):
LOC102580037 LOC102582491 LOC102604853 LOC102583890 LOC102581630 LOC102594442 LOC102592892 PGSC0003DMG400028881 LOC102582313 LOC102597196 LOC102593994 LOC102595355 LOC102584548

Cytoskeleton organisation > plastid movement (11):
LOC102581030, LOC102582003, LOC102590069, LOC102591140, LOC102591785, LOC102596501, LOC102599514, LOC102599961, LOC102601950, LOC102605362, LOC102606278

Cytoskeleton organisation > cytoskeleton-plasma membrane-cell wall interface (4):
- LOC102600587 (protein IQ-DOMAIN 14)
- LOC102592325 (protein IQ-DOMAIN 14-like)
- LOC102595853 (UPF0496 protein At4g34320-like)
- LOC102588099 (UPF0496 protein 1-like)

Cytoskeleton organisation > endoplasmic reticulum-cytoskeleton-plasma membrane interface (9):
LOC102584012, LOC102591742, LOC102605522, LOC102594610, LOC102583399, LOC102587524, PGSC0003DMG401012477, LOC102588851, LOC102579309
